Lipoprotein biosynthesis (N-acyl transfer) in Parvularcula marina

Class: Protein modification. Proteins placed by automatic annotation (unreviewed entries).

Member: apolipoprotein N-acyltransferase (EC 2.3.1.269). Genes: lnt (DX908_09060, A0A371RIX4)
  N-terminal S-1,2-diacyl-sn-glyceryl-L-cysteinyl-[lipoprotein] + a glycerophospholipid = N-acyl-S-1,2-diacyl-sn-glyceryl-L-cysteinyl-[lipoprotein] + a 2-acyl-sn-glycero-3-phospholipid + H(+) [RHEA:48228]
